Organism: Zea mays HP301
Source: MaizeGDB_E2P2_HP301 E2P2 pathway table (computationally predicted pathway/genome database)

Reaction steps:
1. NAD+ + xylitol => D-xylulose + NADH + H+ (EC 1.1.1.9)
   enzyme: D-xylulose reductase, encoded by Zm00027ab214580
2. D-xylulose + ATP => H+ + D-xylulose 5-phosphate + ADP (EC 2.7.1.17)
   enzyme: xylulokinase, encoded by Zm00027ab110370

Genes (2): Zm00027ab214580, Zm00027ab110370

This is the pathway xylitol degradation

Identifier: LARABITOLUTIL-PWY
Synonyms: L-arabitol and xylitol utilization; L-arabitol and xylitol degradation
Pathway class: Xylitol Degradation
Linked pathways: D-xylulose 5-phosphate -> pentose phosphate pathway (non-oxidative branch)
Evidence in the reference record: computational
